Cellular respiration > tricarboxylic acid cycle > succinate dehydrogenase complex > components
Triticum turgidum, MapMan bin assignment (PLAZA 5.0)

Identifier: 2.3.6.1
Parent bin: Cellular respiration > tricarboxylic acid cycle > succinate dehydrogenase complex
Child terms with annotated genes: Cellular respiration > tricarboxylic acid cycle > succinate dehydrogenase complex > components > flavoprotein component SDH1 (4); Cellular respiration > tricarboxylic acid cycle > succinate dehydrogenase complex > components > iron-sulphur component SDH2 (4); Cellular respiration > tricarboxylic acid cycle > succinate dehydrogenase complex > components > membrane-anchor component SDH3 (4); Cellular respiration > tricarboxylic acid cycle > succinate dehydrogenase complex > components > membrane-anchor component SDH4 (4); Cellular respiration > tricarboxylic acid cycle > succinate dehydrogenase complex > components > component SDH5 (4); Cellular respiration > tricarboxylic acid cycle > succinate dehydrogenase complex > components > component SDH6 (2); Cellular respiration > tricarboxylic acid cycle > succinate dehydrogenase complex > components > component SDH7 (1)

Cellular respiration > tricarboxylic acid cycle > succinate dehydrogenase complex > components > flavoprotein component SDH1 (4):
TRITD2Av1G139820, TRITD5Bv1G206580, TRITD5Av1G210000, TRITD2Bv1G120760

Cellular respiration > tricarboxylic acid cycle > succinate dehydrogenase complex > components > iron-sulphur component SDH2 (4):
TRITD5Av1G138330, TRITD5Bv1G118160, TRITD7Av1G164560, TRITD7Bv1G121580

Cellular respiration > tricarboxylic acid cycle > succinate dehydrogenase complex > components > membrane-anchor component SDH3 (4):
TRITD2Av1G087220 TRITD2Av1G292730 TRITD2Av1G292820 TRITD2Bv1G092240

Cellular respiration > tricarboxylic acid cycle > succinate dehydrogenase complex > components > membrane-anchor component SDH4 (4):
TRITD1Av1G153380, TRITD3Av1G257600, TRITD3Bv1G250460, TRITD1Bv1G139830

Cellular respiration > tricarboxylic acid cycle > succinate dehydrogenase complex > components > component SDH5 (4):
TRITD2Av1G182050 TRITD2Bv1G149430 TRITD4Av1G243620 TRITD7Av1G018130

Cellular respiration > tricarboxylic acid cycle > succinate dehydrogenase complex > components > component SDH6 (2):
TRITD7Av1G168140, TRITD7Bv1G125470

Cellular respiration > tricarboxylic acid cycle > succinate dehydrogenase complex > components > component SDH7 (1):
TRITD5Bv1G121140
